One subsystem of Minicystis-rosea (paromita98/RECONSTRUCTION-OF-GENOME-SCALE-METABOLIC-MODEL), a genome-scale metabolic model of Minicystis rosea: 8 reactions and 6 genes.

- ATP + CoA + 4-Coumarate => H+ + AMP + PPi + 4-Coumaroyl-CoA in the cytosol. 4-Coumarate:CoA ligase (AMP-forming) (EC 6.2.1.12), encoded by NZ_CP016211_1_5548395_5550164.
- ATP + CoA + Caffeate => H+ + AMP + PPi + Caffeoyl-CoA in the cytosol. Caffeate:CoA ligase (AMP-forming) (EC 6.2.1.12), encoded by NZ_CP016211_1_5548395_5550164.
- S-Adenosyl-L-methionine + Caffeoyl-CoA <=> H+ + S-Adenosyl-homocysteine + Feruloyl-CoA in the cytosol. S-Adenosyl-L-methionine:caffeoyl-CoA 3-O-methyltransferase (EC 2.1.1.104), encoded by NZ_CP016211_1_8701292_8700666.
- S-Adenosyl-L-methionine + 5-Hydroxyferuloyl-CoA <=> 2 H+ + S-Adenosyl-homocysteine + Sinapoyl-CoA in the cytosol. S-adenosyl-L-methionine:caffeoyl-CoA 3-O-methyltransferase (EC 2.1.1.104), encoded by NZ_CP016211_1_8701292_8700666.
- ATP + CoA + Ferulate => H+ + AMP + PPi + Feruloyl-CoA in the cytosol. Ferulate:CoA ligase (AMP-forming) (EC 6.2.1.12), encoded by NZ_CP016211_1_13304001_13305551 or NZ_CP016211_1_4373717_4372296 or NZ_CP016211_1_5282136_5280625 or NZ_CP016211_1_5548395_5550164 or NZ_CP016211_1_8035431_8036960.
- ATP + CoA + Sinapate => H+ + AMP + PPi + Sinapoyl-CoA in the cytosol. Sinapate:CoA ligase (AMP-forming) (EC 6.2.1.12), encoded by NZ_CP016211_1_5548395_5550164.
- ATP + CoA + (E)-Cinnamate => H+ + AMP + PPi + Cinnamoyl-CoA in the cytosol. trans-Cinnamate:CoA ligase (AMP-forming) (EC 6.2.1.12), encoded by NZ_CP016211_1_5548395_5550164.
- ATP + CoA + 5-Hydroxyferulate => AMP + PPi + 5-Hydroxyferuloyl-CoA in the cytosol. 4-coumarate:CoA ligase (AMP-forming) (EC 6.2.1.12), encoded by NZ_CP016211_1_5548395_5550164.

Subsystem: chlorogenic acid biosynthesis I